Organism: Actinokineospora iranica. Proteins placed by automatic annotation (unreviewed entries).

Sub-pathway: L-leucine from 3-methyl-2-oxobutanoate
Step 1 of 4: 2-isopropylmalate synthase (EC 2.3.3.13). Genes: leuA (SAMN05216174_10112, A0A1G6ILS1), leuA (SAMN05216174_12044, A0A1G6Y5Z2)
  3-methyl-2-oxobutanoate + acetyl-CoA + H2O = (2S)-2-isopropylmalate + CoA + H(+) [RHEA:21524]
Step 2 of 4: 3-isopropylmalate dehydratase (EC 4.2.1.33). Genes: leuD (SAMN05216174_103208, A0A1G6N5U7), leuC (SAMN05216174_103207, A0A1G6N6L6)
  (2R,3S)-3-isopropylmalate = (2S)-2-isopropylmalate [RHEA:32287]
Step 3 of 4: 3-isopropylmalate dehydrogenase (EC 1.1.1.85). Genes: leuB (SAMN05216174_103196, A0A1G6N581)
  (2R,3S)-3-isopropylmalate + NAD(+) = 4-methyl-2-oxopentanoate + CO2 + NADH [RHEA:32271]
Step 4 of 4: branched-chain-amino-acid transaminase (EC 2.6.1.42). Genes: SAMN05216174_10383 (A0A1G6MXG8), SAMN05216174_1255 (A0A1G6Z1R4)
  L-isoleucine + 2-oxoglutarate = (S)-3-methyl-2-oxopentanoate + L-glutamate [RHEA:24801]
  L-valine + 2-oxoglutarate = 3-methyl-2-oxobutanoate + L-glutamate [RHEA:24813]
  L-leucine + 2-oxoglutarate = 4-methyl-2-oxopentanoate + L-glutamate [RHEA:18321]

Pathway: L-leucine biosynthesis (amino-acid biosynthesis) in Actinokineospora iranica.
